Zymoseptoria_brevis_gca_000966595.ASM96659v1-M-810.5470989025156 (icakin/zt-temperature-prothioconazole): fatty acid elongation -- saturated
Organism: Zymoseptoria brevis
14 reactions and 4 genes.
The model file names no subsystems; reactions are grouped by the subsystem or pathway that their identifiers have in BiGG, VMH, KEGG or MetaCyc, so a group may be only a fragment of its pathway.

1. 3-oxoacyl-[acyl-carrier-protein] reductase (1.1.1.100)
   3-oxo-decanoyl-[acp] + NADPH(4-) + H+ => (R)-3-hydroxy-decanoyl-[acp] + NADP(3-)  (cytosol)
   Genes: KJX92359 or KJX98098 or KJX99297

2. 3-oxoacyl-[acyl-carrier-protein] reductase (1.1.1.100)
   3-oxo-dodecanoyl-[acp] + NADPH(4-) => (R)-3-hydroxy-dodecanoyl-[acp] + 2 H+ + NADP(3-)  (cytosol)
   Genes: KJX92359 or KJX98098 or KJX99297

3. 3-oxoacyl-[acyl-carrier-protein] reductase (1.1.1.100)
   3-oxo-hexadecanoyl-[acp] + NADPH(4-) => (R)-3-hydroxy-palmitoyl-[acp] + 3 H+ + NADP(3-)  (cytosol)
   Genes: KJX92359 or KJX98098 or KJX99297

4. 3-oxoacyl-[acyl-carrier-protein] reductase (1.1.1.100)
   3-oxo-stearoyl-[acp] + NADPH(4-) => (R)-3-hydroxy-stearoyl-[acp] + H+ + NADP(3-)  (cytosol)
   Genes: KJX92359 or KJX98098 or KJX99297

5. 3-oxoacyl-[acyl-carrier-protein] reductase (1.1.1.100)
   3-oxo-tetradecanoyl-[acp] + NADPH(4-) => (R)-3-hydroxy-tetradecanoyl-[acp] + H+ + NADP(3-)  (cytosol)
   Genes: KJX92359 or KJX98098 or KJX99297

6. 3-oxoacyl-[acyl-carrier-protein] reductase (1.1.1.100)
   3-oxo-hexanoyl-[acp] + NADPH(4-) + H+ => (R)-3-hydroxy-hexanoyl-[acp] + NADP(3-)  (cytosol)
   Genes: KJX92359 or KJX98098 or KJX99297

7. 3-hydroxyacyl-[acyl-carrier-protein] dehydratase (4.2.1.59), EC 2.3.1.86
   (R)-3-hydroxy-hexanoyl-[acp] + 2 H+ => H2O + (2E)-hexenoyl-[acp]  (cytosol)
   Genes: KJX94670

8. 3-oxoacyl-[acyl-carrier-protein] reductase (1.1.1.100)
   3-oxo-hexanoyl-[acp] + NADPH(4-) + H+ => (R)-3-hydroxy-hexanoyl-[acp] + NADP(3-)  (mitochondrion)
   Genes: KJX92359 or KJX98098 or KJX99297

9. 3-hydroxyacyl-[acyl-carrier-protein] dehydratase (4.2.1.59), EC 2.3.1.86
   (R)-3-hydroxy-hexanoyl-[acp] + 2 H+ => H2O + (2E)-hexenoyl-[acp]  (mitochondrion)
   Genes: KJX94670

10. 3-oxoacyl-[acyl-carrier-protein] reductase (1.1.1.100)
   3-oxo-octanoyl-[acp] + NADPH(4-) + H+ => (R)-3-hydroxy-octanoyl-[acp] + NADP(3-)  (cytosol)
   Genes: KJX92359 or KJX98098 or KJX99297

11. 3-hydroxyacyl-[acyl-carrier-protein] dehydratase (4.2.1.59), EC 2.3.1.86
   (R)-3-hydroxy-octanoyl-[acp] + 2 H+ => H2O + (2E)-octenoyl-[acp]  (cytosol)
   Genes: KJX94670

12. 3-hydroxyacyl-[acyl-carrier-protein] dehydratase (4.2.1.59), EC 2.3.1.86
   (R)-3-hydroxy-butanoyl-[acp] + 2 H+ => (2E)-butenoyl-[acp] + H2O  (cytosol)
   Genes: KJX94670

13. 3-hydroxyacyl-[acyl-carrier-protein] dehydratase (4.2.1.59), EC 2.3.1.86
   3-hydroxyglutarate-methylester-[acp] => (2E)-glutarate-methylester-[acp] + H2O  (cytosol)
   Genes: KJX94670

14. 3-hydroxyacyl-[acyl-carrier-protein] dehydratase (4.2.1.59), EC 2.3.1.86
   3-hydroxypimelate-methylester-[acp] => (2E)-pimelate-methylester-[acp] + H2O  (cytosol)
   Genes: KJX94670